A KEGG organism pathway
Organism: Paracoccus marcusii (Prokaryotes > Bacteria > Alphaproteobacteria > Paracoccus)
Projected from a reference pathway through KEGG orthologs, so not all of it need apply to this organism.

## Reaction sequence 1
(1) UMP <=> UDP. ATP + UMP <=> ADP + UDP (R00158, EC 2.7.4.22). Catalysed by uridylate kinase: pyrH (CP157_01919).
(2) UDP <=> UTP. ATP + UDP <=> ADP + UTP (R00156, EC 2.7.4.6). Catalysed by nucleoside-diphosphate kinase: ndk (CP157_02570).
(3) UTP => CTP. ATP + UTP + Ammonia <=> ADP + Orthophosphate + CTP (R00571, EC 6.3.4.2). Catalysed by CTP synthase: pyrG (CP157_00503). Alternatively: ATP + UTP + L-Glutamine + H2O <=> ADP + Orthophosphate + CTP + L-Glutamate (R00573, EC 6.3.4.2). Catalysed by CTP synthase: pyrG.
(4) CTP <=> CDP. ATP + CDP <=> ADP + CTP (R00570, EC 2.7.4.6). Catalysed by nucleoside-diphosphate kinase: ndk.

## Reaction sequence 2 (genes listed for only part of it)
(1) Uracil <=> 5,6-Dihydrouracil. 5,6-Dihydrouracil + NAD+ <=> Uracil + NADH + H+ (R00977, EC 1.3.1.1). Catalysed by dihydropyrimidine dehydrogenase (NAD+) subunit PreT: preT (CP157_01265); dihydropyrimidine dehydrogenase (NAD+) subunit PreA: preA (CP157_01264).
(2) 5,6-Dihydrouracil <=> 3-Ureidopropionate. Reaction R02269. No gene is listed for this step.
(3) 3-Ureidopropionate => beta-Alanine. 3-Ureidopropionate + H2O <=> beta-Alanine + CO2 + Ammonia (R00905, EC 3.5.1.6). Catalysed by beta-ureidopropionase / N-carbamoyl-L-amino-acid hydrolase: amaB (CP157_01077), hyuC (CP157_01713).
(4) New starting compound: Thymine <=> (R)-5,6-Dihydrothymine. (R)-5,6-Dihydrothymine + NAD+ <=> Thymine + NADH + H+ (R11026, EC 1.3.1.1). Catalysed by dihydropyrimidine dehydrogenase (NAD+) subunit PreT: preT; dihydropyrimidine dehydrogenase (NAD+) subunit PreA: preA.
(5) (R)-5,6-Dihydrothymine <=> (R)-3-Ureidoisobutyrate. Reaction R03055. No gene is listed for this step.
(6) (R)-3-Ureidoisobutyrate => (R)-3-Amino-2-methylpropanoate. (R)-3-Ureidoisobutyrate + H2O <=> (R)-3-Amino-2-methylpropanoate + CO2 + Ammonia (R04666, EC 3.5.1.6). Catalysed by beta-ureidopropionase / N-carbamoyl-L-amino-acid hydrolase: amaB, hyuC.

## Reaction sequence 3
(1) L-Glutamine => Carbamoyl phosphate. 2 ATP + L-Glutamine + HCO3- + H2O <=> 2 ADP + Orthophosphate + L-Glutamate + Carbamoyl phosphate (R00575, EC 6.3.5.5). Catalysed by carbamoyl-phosphate synthase large subunit: carB (CP157_03057); carbamoyl-phosphate synthase small subunit: carA (CP157_00908).
(2) Carbamoyl phosphate => N-Carbamoyl-L-aspartate. Carbamoyl phosphate + L-Aspartate <=> Orthophosphate + N-Carbamoyl-L-aspartate (R01397, EC 2.1.3.2). Catalysed by aspartate carbamoyltransferase catalytic subunit: pyrB (CP157_02633).
(3) N-Carbamoyl-L-aspartate <=> (S)-Dihydroorotate. (S)-Dihydroorotate + H2O <=> N-Carbamoyl-L-aspartate (R01993, EC 3.5.2.3). Catalysed by dihydroorotase: pyrC_1 (CP157_02059), pyrC_2 (CP157_02634).
(4) (S)-Dihydroorotate <=> Orotate. (S)-Dihydroorotate + Quinone <=> Orotate + Hydroquinone (R01868, EC 1.3.5.2). Catalysed by dihydroorotate dehydrogenase: pyrD (CP157_01815).
(5) Orotate + 5-Phospho-alpha-D-ribose 1-diphosphate <=> Orotidine 5'-phosphate. Orotidine 5'-phosphate + Diphosphate <=> Orotate + 5-Phospho-alpha-D-ribose 1-diphosphate (R01870, EC 2.4.2.10). Catalysed by orotate phosphoribosyltransferase: pyrE (CP157_02060).
(6) Orotidine 5'-phosphate => UMP. Orotidine 5'-phosphate <=> UMP + CO2 (R00965, EC 4.1.1.23). Catalysed by orotidine-5'-phosphate decarboxylase: pyrF (CP157_02919).

## Reaction sequence 4
(1) UDP => dUDP. dUDP + Thioredoxin disulfide + H2O <=> Thioredoxin + UDP (R02018, EC 1.17.4.1). Catalysed by ribonucleoside-diphosphate reductase alpha chain: nrdZ (CP157_01725), nrdJ (CP157_01896).
(2) dUDP <=> dUTP. ATP + dUDP <=> ADP + dUTP (R02331, EC 2.7.4.6). Catalysed by nucleoside-diphosphate kinase: ndk.
(3) dUTP => dUMP. dUTP + H2O <=> dUMP + Diphosphate (R02100, EC 3.6.1.23). Catalysed by dUTP diphosphatase: dut (CP157_00944).
(4) dUMP => dTMP. 5,10-Methylenetetrahydrofolate + dUMP + NADPH + H+ <=> Tetrahydrofolate + dTMP + NADP+ (R06613, EC 2.1.1.148). Catalysed by thymidylate synthase (FAD): thyX (CP157_01337).
(5) dTMP => dTDP. ATP + dTMP <=> ADP + dTDP (R02094, EC 2.7.4.9). Catalysed by dTMP kinase: tmk (CP157_01379).
(6) dTDP <=> dTTP. ATP + dTDP <=> ADP + dTTP (R02093, EC 2.7.4.6). Catalysed by nucleoside-diphosphate kinase: ndk.

## Reaction sequence 5
(1) ADP => dADP. dADP + Thioredoxin disulfide + H2O <=> Thioredoxin + ADP (R02017, EC 1.17.4.1). Catalysed by ribonucleoside-diphosphate reductase alpha chain: nrdZ, nrdJ.
(2) dADP => dATP. ATP + dADP <=> ADP + dATP (R01137, EC 2.7.4.6). Catalysed by nucleoside-diphosphate kinase: ndk.
(3) New starting compound: GDP => dGDP. dGDP + Thioredoxin disulfide + H2O <=> GDP + Thioredoxin (R02019, EC 1.17.4.1). Catalysed by ribonucleoside-diphosphate reductase alpha chain: nrdZ, nrdJ.
(4) dGDP => dGTP. ATP + dGDP <=> ADP + dGTP (R01857, EC 2.7.4.6). Catalysed by nucleoside-diphosphate kinase: ndk.
(5) New starting compound: CDP => dCDP. dCDP + Thioredoxin disulfide + H2O <=> Thioredoxin + CDP (R02024, EC 1.17.4.1). Catalysed by ribonucleoside-diphosphate reductase alpha chain: nrdZ, nrdJ.
(6) dCDP <=> dCTP. ATP + dCDP <=> ADP + dCTP (R02326, EC 2.7.4.6). Catalysed by nucleoside-diphosphate kinase: ndk.
(7) New starting compound: UDP => dUDP. Reaction R02018 (nrdZ, nrdJ), as in step 1 of reaction sequence 4.
(8) dUDP <=> dUTP. Reaction R02331 (ndk), as in step 2 of reaction sequence 4.

## Further reactions
* Uracil => UMP. UMP + Diphosphate <=> Uracil + 5-Phospho-alpha-D-ribose 1-diphosphate (R00966, EC 2.4.2.9). Catalysed by uracil phosphoribosyltransferase: upp (CP157_01760).
* UMP => Uridine. UMP + H2O <=> Uridine + Orthophosphate (R00963, EC 3.1.3.5). Catalysed by 5'/3'-nucleotidase: surE (CP157_02401); 5'-nucleotidase / UDP-sugar diphosphatase: yfkN_2 (CP157_01813).
* Uracil <=> Pseudouridine 5'-phosphate. Uracil + D-Ribose 5-phosphate <=> Pseudouridine 5'-phosphate + H2O (R01055, EC 4.2.1.70). Catalysed by pseudouridylate synthase: psuG (CP157_01887).
* dUMP => dUDP. ATP + dUMP <=> ADP + dUDP (R02098, EC 2.7.4.9). Catalysed by dTMP kinase: tmk.
* dUMP => Deoxyuridine. dUMP + H2O <=> Deoxyuridine + Orthophosphate (R02102, EC 3.1.3.5). Catalysed by 5'/3'-nucleotidase: surE; 5'-nucleotidase / UDP-sugar diphosphatase: yfkN_2.
* Deoxyuridine => dUMP. ATP + Deoxyuridine <=> ADP + dUMP (R02099, EC 2.7.1.21). Catalysed by thymidine kinase: tdk (CP157_01381).
* Deoxyuridine <=> Uracil. Deoxyuridine + Orthophosphate <=> Uracil + 2-Deoxy-D-ribose 1-phosphate (R02484, EC 2.4.2.4). Catalysed by thymidine phosphorylase: deoA (CP157_01763).
* dTMP => Thymidine. dTMP + H2O <=> Thymidine + Orthophosphate (R01569, EC 3.1.3.5). Catalysed by 5'/3'-nucleotidase: surE; 5'-nucleotidase / UDP-sugar diphosphatase: yfkN_2.
* Thymidine => dTMP. ATP + Thymidine <=> ADP + dTMP (R01567, EC 2.7.1.21). Catalysed by thymidine kinase: tdk.
* Thymidine <=> Thymine + 2-Deoxy-D-ribose 1-phosphate. Thymidine + Orthophosphate <=> Thymine + 2-Deoxy-D-ribose 1-phosphate (R01570, EC 2.4.2.4). Catalysed by thymidine phosphorylase: deoA.
* dTTP => dTMP. dTTP + H2O <=> dTMP + Diphosphate (R11323, EC 3.6.1.9, 3.6.1.-). Catalysed by nucleoside triphosphate diphosphatase: mazG (CP157_02109); nucleoside triphosphate pyrophosphatase: yhdE (CP157_01090).
* UTP => UMP. UTP + H2O <=> UMP + Diphosphate (R00662, EC 3.6.1.9, 3.6.1.-). Catalysed by nucleoside triphosphate diphosphatase: mazG; nucleoside triphosphate pyrophosphatase: yhdE.
* CTP => CMP. CTP + H2O <=> CMP + Diphosphate (R00515, EC 3.6.1.9, 3.6.1.-). Catalysed by nucleoside triphosphate diphosphatase: mazG; nucleoside triphosphate pyrophosphatase: yhdE.
* Cytosine => Uracil. Cytosine + H2O <=> Uracil + Ammonia (R00974, EC 3.5.4.1). Catalysed by cytosine/creatinine deaminase: codA (CP157_01994).
* CMP => Cytidine. CMP + H2O <=> Cytidine + Orthophosphate (R00511, EC 3.1.3.5). Catalysed by 5'/3'-nucleotidase: surE; 5'-nucleotidase / UDP-sugar diphosphatase: yfkN_2.
* CMP <=> CDP. ATP + CMP <=> ADP + CDP (R00512, EC 2.7.4.25). Catalysed by CMP/dCMP kinase: cmk (CP157_00771).
* dCMP => Deoxycytidine. dCMP + H2O <=> Deoxycytidine + Orthophosphate (R01664, EC 3.1.3.5). Catalysed by 5'/3'-nucleotidase: surE; 5'-nucleotidase / UDP-sugar diphosphatase: yfkN_2.
* dCMP <=> dCDP. ATP + dCMP <=> ADP + dCDP (R01665, EC 2.7.4.25). Catalysed by CMP/dCMP kinase: cmk.
* 2'-Deoxy-5-hydroxymethylcytidine-5'-diphosphate => 2'-Deoxy-5-hydroxymethylcytidine-5'-triphosphate. 2'-Deoxy-5-hydroxymethylcytidine-5'-diphosphate + ATP <=> 2'-Deoxy-5-hydroxymethylcytidine-5'-triphosphate + ADP (R00139, EC 2.7.4.6). Catalysed by nucleoside-diphosphate kinase: ndk.
* Deoxycytidine => Deoxyuridine. Deoxycytidine + H2O <=> Deoxyuridine + Ammonia (R02485, EC 3.5.4.5). Catalysed by cytidine deaminase: cdd (CP157_01764).
* dCTP => dUTP. dCTP + H2O <=> dUTP + Ammonia (R02325, EC 3.5.4.13). Catalysed by dCTP deaminase: dcd (CP157_02530).
* Cytidine => Uridine. Cytidine + H2O <=> Uridine + Ammonia (R01878, EC 3.5.4.5). Catalysed by cytidine deaminase: cdd.
* 5-Methylcytosine => Thymine. 5-Methylcytosine + H2O <=> Thymine + Ammonia (R01411, EC 3.5.4.1). Catalysed by cytosine/creatinine deaminase: codA.
* 2',3'-Cyclic UMP => 3'-UMP. 2',3'-Cyclic UMP + H2O <=> 3'-UMP (R03538, EC 3.1.4.16). Catalysed by 2',3'-cyclic-nucleotide 2'-phosphodiesterase / 3'-nucleotidase: yfkN_1 (CP157_00187), yfkN_3 (CP157_02379); 2',3'-cyclic-nucleotide 2'-phosphodiesterase: ymdB (CP157_01391).
* 3'-UMP => Uridine. 3'-UMP + H2O <=> Uridine + Orthophosphate (R01877, EC 3.1.3.6). Catalysed by 2',3'-cyclic-nucleotide 2'-phosphodiesterase / 3'-nucleotidase: yfkN_1, yfkN_3; 5'/3'-nucleotidase: surE.
* 2',3'-Cyclic CMP => 3'-CMP. 2',3'-Cyclic CMP + H2O <=> 3'-CMP (R03929, EC 3.1.4.16). Catalysed by 2',3'-cyclic-nucleotide 2'-phosphodiesterase / 3'-nucleotidase: yfkN_1, yfkN_3; 2',3'-cyclic-nucleotide 2'-phosphodiesterase: ymdB.
* 3'-CMP => Cytidine. 3'-CMP + H2O <=> Cytidine + Orthophosphate (R02370, EC 3.1.3.6). Catalysed by 2',3'-cyclic-nucleotide 2'-phosphodiesterase / 3'-nucleotidase: yfkN_1, yfkN_3; 5'/3'-nucleotidase: surE.

Name of this pathway: Pyrimidine metabolism - Paracoccus marcusii
KEGG pathway pmau00240
Class: Metabolism > Nucleotide metabolism

## Modules complete in this genome
* Pyrimidine degradation, uracil => beta-alanine, thymine => 3-aminoisobutanoate (M00046)
* Pyrimidine ribonucleotide biosynthesis, UMP => UDP/UTP,CDP/CTP (M00052)
